Chorismate biosynthesis in Halanaeroarchaeum sulfurireducens

Class: Metabolic intermediate biosynthesis. Proteins placed by automatic annotation (unreviewed entries).

Sub-pathway: chorismate from D-erythrose 4-phosphate and phosphoenolpyruvate
Step 3 of 7: 3-dehydroquinate dehydratase (EC 4.2.1.10). Genes: aroD (HLASF_0627, A0A0F7PCP0)
  3-dehydroquinate = 3-dehydroshikimate + H2O [RHEA:21096]
Step 4 of 7: shikimate dehydrogenase (NADP(+)) (EC 1.1.1.25). Genes: aroE (HLASF_0676, A0A0F7P8V5)
  shikimate + NADP(+) = 3-dehydroshikimate + NADPH + H(+) [RHEA:17737]
Step 5 of 7: shikimate kinase (EC 2.7.1.71). Genes: aroK (HLASF_1646, A0A0F7PBQ5)
  shikimate + ATP = 3-phosphoshikimate + ADP + H(+) [RHEA:13121]
Step 6 of 7: 3-phosphoshikimate 1-carboxyvinyltransferase (EC 2.5.1.19). Genes: aroA (HLASF_1639, A0A0F7PD62)
  3-phosphoshikimate + phosphoenolpyruvate = 5-O-(1-carboxyvinyl)-3-phosphoshikimate + phosphate [RHEA:21256]
Step 7 of 7: chorismate synthase (EC 4.2.3.5). Genes: aroC (HLASF_1638, A0A0F7PET6)
  5-O-(1-carboxyvinyl)-3-phosphoshikimate = chorismate + phosphate [RHEA:21020]
